UMP biosynthesis via de novo pathway in Helicobacter felis ATCC 49179

Class: Pyrimidine metabolism. Proteins placed by automatic annotation (unreviewed entries).

Sub-pathway: (S)-dihydroorotate from bicarbonate
Step 1 of 3: carbamoyl-phosphate synthase (glutamine-hydrolyzing) (EC 6.3.5.5); glutaminase (EC 3.5.1.2). Genes: carA (Hfelis_05040, E7A9W0)
  hydrogencarbonate + L-glutamine + 2 ATP + H2O = carbamoyl phosphate + L-glutamate + 2 ADP + phosphate + 2 H(+) [RHEA:18633]
  L-glutamine + H2O = L-glutamate + NH4(+) [RHEA:15889]
Step 1 of 3: carbamoyl-phosphate synthase (glutamine-hydrolyzing) (EC 6.3.5.5); carbamoyl-phosphate synthase (ammonia) (EC 6.3.4.16). Genes: carB (Hfelis_12880, E7A9Q2)
  hydrogencarbonate + L-glutamine + 2 ATP + H2O = carbamoyl phosphate + L-glutamate + 2 ADP + phosphate + 2 H(+) [RHEA:18633]
  hydrogencarbonate + NH4(+) + 2 ATP = carbamoyl phosphate + 2 ADP + phosphate + 2 H(+) [RHEA:18029]
Step 2 of 3: aspartate carbamoyltransferase (EC 2.1.3.2). Genes: pyrB (Hfelis_11330, E7A8T6)
  carbamoyl phosphate + L-aspartate = N-carbamoyl-L-aspartate + phosphate + H(+) [RHEA:20013]
Step 3 of 3: dihydroorotase (EC 3.5.2.3). Genes: pyrC (Hfelis_01160, E7ACH1)
  (S)-dihydroorotate + H2O = N-carbamoyl-L-aspartate + H(+) [RHEA:24296]

Sub-pathway: orotate from (S)-dihydroorotate (quinone route)
Step 1 of 1: dihydroorotate dehydrogenase (quinone) (EC 1.3.5.2). Genes: pyrD (Hfelis_09080, E7ACA5)
  (S)-dihydroorotate + a quinone = orotate + a quinol [RHEA:30187]

Sub-pathway: UMP from orotate
Step 1 of 2: orotate phosphoribosyltransferase (EC 2.4.2.10). Genes: pyrE (Hfelis_10070, E7ACX3)
  orotidine 5'-phosphate + diphosphate = orotate + 5-phospho-alpha-D-ribose 1-diphosphate [RHEA:10380]
Step 2 of 2: orotidine-5'-phosphate decarboxylase (EC 4.1.1.23). Genes: pyrF (Hfelis_07550, E7ABG0)
  orotidine 5'-phosphate + H(+) = UMP + CO2 [RHEA:11596]
